# Coenzyme metabolism > iron-sulfur cluster assembly machinery > cytosolic CIA system > transfer phase > assembly factor (MMS19)

Organism: Acer truncatum
Source: MapMan bin assignment (PLAZA 5.0)

Genes assigned to this bin (1):
- Atru.chr1.3524

Identifier: 7.11.3.2.3
Parent bin: Coenzyme metabolism > iron-sulfur cluster assembly machinery > cytosolic CIA system > transfer phase
